A KEGG organism pathway
Organism: Spinacia oleracea (spinach) (Eukaryotes > Plants > Eudicots > Goosefoot family)
Projected from a reference pathway through KEGG orthologs, so not all of it need apply to this organism.

Interactions and regulation (reference wiring, genes placed by orthology)
* 110789320 [ATR] phosphorylates 110787618 [FANCM].
* 110787618 [FANCM] binds 110784584 [APITD1]/110794574 [STRA13].
* 110794533 [TELO2] activates 110789320 [ATR].
* The complex of 110784283 [BLM]/110797995 [BLM] + 110804633 [RMI1] + 110783703 [RMI2] + 110792950 [TOP3]/110794365 [TOP3] binds 110787618 [FANCM] and 110791143 [RFA1] group (110791143 [RFA1], 110793013 [RFA1], 110795633 [RFA1], 110789030 [RFA2], 110799857 [RFA2], 110776059 [RPA3]).
* 110795306 [BRIP1] binds 110804778 [BRCA2].
* 110795306 [BRIP1] activates the complex of 110785518 [MLH1] + 110788606 [PMS2].
* 110804778 [BRCA2] activates 110803150 [RAD51L2].
* 110804778 [BRCA2] activates 110796785 [RAD51].
* 110784141 [FAN1] activates the complex of 110785518 [MLH1] + 110788606 [PMS2].

Genes
* 110776059: replication protein A 14 kDa subunit B-like [K10740]
* 110777698: crossover junction endonuclease MUS81-like isoform X1 [K08991; EC 3.1.22.-]
* 110778619: DNA repair protein REV1 isoform X1 [K03515; EC 2.7.7.-]
* 110779233: uncharacterized protein LOC110779233 isoform X1 [K15078; EC 3.6.1.-]
* 110781770: DNA repair endonuclease UVH1 [K10848; EC 3.1.-.-]
* 110783703: uncharacterized protein LOC110783703 [K15365]
* 110784141: fanconi-associated nuclease 1 homolog isoform X1 [K15363; EC 3.1.21.-, 3.1.4.1]
* 110784283: ATP-dependent DNA helicase Q-like 4A [K10901; EC 5.6.2.4]
* 110784584: protein MHF1 homolog [K11511]
* 110785518: DNA mismatch repair protein MLH1 isoform X1 [K08734]
* 110786211: DNA excision repair protein ERCC-1 [K10849]
* 110786273: crossover junction endonuclease EME1B isoform X1 [K10882; EC 3.1.22.-]
* 110787618: DEAD-box ATP-dependent RNA helicase FANCM isoform X1 [K10896]
* 110788606: DNA mismatch repair protein PMS1 [K10858]
* 110789030: replication protein A 32 kDa subunit B-like [K10739]
* 110789320: serine\/threonine-protein kinase ATR [K06640; EC 2.7.11.1]
* 110790690: DNA polymerase zeta catalytic subunit isoform X1 [K02350; EC 2.7.7.7]
* 110791143: replication protein A 70 kDa DNA-binding subunit E [K07466]
* 110791979: crossover junction endonuclease MUS81 [K08991; EC 3.1.22.-]
* 110792950: DNA topoisomerase 3-beta isoform X1 [K03165; EC 5.6.2.1]
* 110793013: replication protein A 70 kDa DNA-binding subunit A [K07466]
* 110794365: DNA topoisomerase 3-alpha isoform X1 [K03165; EC 5.6.2.1]
* 110794533: uncharacterized protein LOC110794533 [K11137]
* 110794574: protein MHF2 homolog [K15360]
* 110795306: uncharacterized protein LOC110795306 [K15362; EC 5.6.2.3]
* 110795633: replication protein A 70 kDa DNA-binding subunit B [K07466]
* 110796288: DNA polymerase eta isoform X2 [K03509; EC 2.7.7.7]
* 110796785: DNA repair protein RAD51 homolog [K04482]
* 110797995: ATP-dependent DNA helicase Q-like 3 [K10901; EC 5.6.2.4]
* 110799857: replication protein A 32 kDa subunit A-like [K10739]
* 110801074: uncharacterized protein LOC110801074 [K15361]
* 110803150: DNA repair protein RAD51 homolog 3 isoform X1 [K10870]
* 110804633: recQ-mediated genome instability protein 1 [K10990]
* 110804778: protein BREAST CANCER SUSCEPTIBILITY 2 homolog B-like [K08775]
* 110804934: DNA polymerase kappa [K03511; EC 2.7.7.7]
* 110805553: uncharacterized protein LOC110805553 [K15078; EC 3.6.1.-]

This pathway is Fanconi anemia pathway - Spinacia oleracea (spinach).
KEGG pathway soe03460
Class: Genetic Information Processing > Replication and repair

The Fanconi anemia pathway is required for the efficient repair of damaged DNA, especially interstrand cross-links (ICLs). DNA ICL is directly recognized by FANCM and associated proteins, that recruit the FA core complex. The FA core complex monoubiquitinates FANCD2 and FANCI. The monoubiquitinated FANCD2/FANCI becomes an active form and interacts with a series of DNA repair proteins and facilitates downstream repair pathways. Fanconi anemia is caused by mutations in one of at least 13 FA genes and is characterized by congenital growth abnormalities, bone marrow failure and cancer predisposition.

Related pathways
* Mismatch repair; Homologous recombination
